# RNA polymerase - Azotobacter vinelandii DJ
KEGG pathway avn03020
Organism: Azotobacter vinelandii DJ (Prokaryotes > Bacteria > other Gammaproteobacteria > Azotobacter)
Projected from a reference pathway through KEGG orthologs, so not all of it need apply to this organism.
Class: Genetic Information Processing > Transcription

Genes
* rpoB (Avin_06170): DNA-directed RNA polymerase, beta subunit [K03043; EC 2.7.7.6]
* rpoC (Avin_06180): DNA-directed RNA polymerase, beta' subunit [K03046; EC 2.7.7.6]
* rpoA (Avin_06500): DNA-directed RNA polymerase, alpha subunit [K03040; EC 2.7.7.6]
* rpoZ (Avin_02820): DNA-directed RNA polymerase, omega subunit, RpoZ [K03060; EC 2.7.7.6]
